Organism: Capsicum annuum
Source: MapMan bin assignment (PLAZA 5.0)

Genes assigned to this bin (2):
- CAN.G23.2
- CAN.G567.15

MapMan bin: RNA biosynthesis > transcriptional regulation > transcriptional co-activator (P15)
Identifier: 15.5.53
Parent bin: RNA biosynthesis > transcriptional regulation
